A KEGG organism pathway
Organism: Sporisorium graminicola (Eukaryotes > Fungi > Basidiomycetes > Ustilaginomycetes)
Projected from a reference pathway through KEGG orthologs, so not all of it need apply to this organism.

[Reaction sequence 1 (genes listed for only part of it)]
Step 1: GTP => 2,5-Diamino-6-(5-phospho-D-ribosylamino)pyrimidin-4(3H)-one. Reaction R00425. No gene is listed for this step.
Step 2: 2,5-Diamino-6-(5-phospho-D-ribosylamino)pyrimidin-4(3H)-one => 2,5-Diamino-6-(5-phospho-D-ribitylamino)pyrimidin-4(3H)-one. 2,5-Diamino-6-(5-phospho-D-ribosylamino)pyrimidin-4(3H)-one + NADH + H+ <=> 2,5-Diamino-6-(5-phospho-D-ribitylamino)pyrimidin-4(3H)-one + NAD+ (R09375, EC 1.1.1.302). Catalysed by 2,5-diamino-6-(ribosylamino)-4(3H)-pyrimidinone 5'-phosphate reductase: EX895_003507. Alternatively: 2,5-Diamino-6-(5-phospho-D-ribosylamino)pyrimidin-4(3H)-one + NADPH + H+ <=> 2,5-Diamino-6-(5-phospho-D-ribitylamino)pyrimidin-4(3H)-one + NADP+ (R09376, EC 1.1.1.302). Catalysed by 2,5-diamino-6-(ribosylamino)-4(3H)-pyrimidinone 5'-phosphate reductase: EX895_003507.
Step 3: 2,5-Diamino-6-(5-phospho-D-ribitylamino)pyrimidin-4(3H)-one => 5-Amino-6-(5'-phospho-D-ribitylamino)uracil. Reaction R09377. No gene is listed for this step.
Step 4: 5-Amino-6-(5'-phospho-D-ribitylamino)uracil => 5-Amino-6-(1-D-ribitylamino)uracil. Reaction R07280. No gene is listed for this step.
Step 5: New starting compound: D-Ribulose 5-phosphate => L-3,4-Dihydroxybutan-2-one 4-phosphate. D-Ribulose 5-phosphate <=> L-3,4-Dihydroxybutan-2-one 4-phosphate + Formate (R07281, EC 4.1.99.12). Catalysed by 3,4-dihydroxy 2-butanone 4-phosphate synthase: EX895_003721.
Step 6: 5-Amino-6-(1-D-ribitylamino)uracil + L-3,4-Dihydroxybutan-2-one 4-phosphate => 6,7-Dimethyl-8-(D-ribityl)lumazine. 5-Amino-6-(1-D-ribitylamino)uracil + L-3,4-Dihydroxybutan-2-one 4-phosphate <=> 6,7-Dimethyl-8-(D-ribityl)lumazine + 2 H2O + Orthophosphate (R04457, EC 2.5.1.78). Catalysed by 6,7-dimethyl-8-ribityllumazine synthase: EX895_002492.
Step 7: 6,7-Dimethyl-8-(D-ribityl)lumazine => Riboflavin. 2 6,7-Dimethyl-8-(D-ribityl)lumazine <=> Riboflavin + 5-Amino-6-(1-D-ribitylamino)uracil (R00066, EC 2.5.1.9). Catalysed by riboflavin synthase: EX895_003786.
Step 8: Riboflavin => FMN. ATP + Riboflavin <=> ADP + FMN (R00549, EC 2.7.1.26). Catalysed by riboflavin kinase: EX895_002294.
Step 9: FMN => FAD. ATP + FMN <=> Diphosphate + FAD (R00161, EC 2.7.7.2). Catalysed by FAD synthetase: EX895_001400.

[Further reactions]
FMN => Riboflavin. FMN + H2O <=> Riboflavin + Orthophosphate (R00548, EC 3.1.3.2). Catalysed by acid phosphatase: EX895_003909, EX895_004201; low molecular weight phosphotyrosine protein phosphatase: EX895_003413.
Dimethylallyl diphosphate => Dimethylallyl phosphate. Dimethylallyl diphosphate + H2O <=> Dimethylallyl phosphate + Orthophosphate (R12896, EC 3.6.1.-). Catalysed by ADP-ribose diphosphatase: EX895_003845.

This pathway is Riboflavin metabolism - Sporisorium graminicola.
KEGG pathway sgra00740
Class: Metabolism > Metabolism of cofactors and vitamins
